Lipopolysaccharide Biosynthesis / Recycling in Persephonella marina EX H1
Subsystem of EMBL GEMs Persephonella marina EX H1, a genome-scale metabolic model of Persephonella marina EX H1. It holds 54 reactions and 22 genes.
The model file names no subsystems; reactions are grouped by the subsystem or pathway that their identifiers have in BiGG, VMH, KEGG or MetaCyc, so a group may be only a fragment of its pathway.

reaction | equation | compartment | EC | gene rule | PMID
KDOPS: 3-deoxy -D-manno-octulosonic -acid 8-phosphate synthase | D-Arabinose 5-phosphate + H2O + Phosphoenolpyruvate → 3-Deoxy-D-manno-octulosonate 8-phosphate + Phosphate | cytosol | 2.5.1.55 | WP_012676505.1 | -
KDOPP: 3-deoxy-manno-octulosonate-8-phosphatase | H2O + 3-Deoxy-D-manno-octulosonate 8-phosphate → 3-Deoxy-D-manno-2-octulosonate + Phosphate | cytosol | 3.1.3.45 | WP_012675441.1 | -
KDOCT2: 3-deoxy-manno-octulosonate cytidylyltransferase | CTP + 3-Deoxy-D-manno-2-octulosonate → CMP-3-deoxy-D-manno-octulosonate + Diphosphate | cytosol | 2.7.7.38 | WP_012676102.1 | -
MOAT: 3-deoxy-D-manno-octulosonic acid transferase | CMP-3-deoxy-D-manno-octulosonate + 2,3,2'3'-Tetrakis(beta-hydroxymyristoyl)-D-glucosaminyl-1,6-beta-D-glucosamine 1,4'-bisphosphate → CMP + H+ + KDO-lipid IV(A) | cytosol | 2.4.99.12 | WP_012675281.1 | -
MOAT2: 3-deoxy-D-manno-octulosonic acid transferase | CMP-3-deoxy-D-manno-octulosonate + KDO-lipid IV(A) → CMP + H+ + KDO(2)-lipid IV(A) | cytosol | 2.4.99.13 | WP_012675281.1 | -
EDTXS1: Endotoxin Synthesis (lauroyl transferase) | Dodecanoyl-ACP (n-C12:0ACP) + KDO(2)-lipid IV(A) → Acyl carrier protein + KDO(2)-lipid IV(A) with laurate | cytosol | 2.3.1.241 | WP_012675607.1 | -
UAGAAT: UDP-N-acetylglucosamine acyltransferase | (R)-3-Hydroxytetradecanoyl-[acyl-carrier protein] + UDP-N-acetyl-D-glucosamine ⇌ Acyl carrier protein + UDP-3-O-(3-hydroxytetradecanoyl)-N-acetylglucosamine | cytosol | 2.3.1.129 | WP_012676716.1 | -
UAGAATN: UDP-2-N-acetylglucose-2,3-diamine acyltransferase | (R)-3-Hydroxytetradecanoyl-[acyl-carrier protein] + UDP-2-N-acetylglucose-2,3-diamine ⇌ Acyl carrier protein + H+ + UDP-3-N-(3-hydroxytetradecanoyl)-2-N-acetylglucosediamine | cytosol | - | WP_012676716.1 | -
UHGADAN: UDP-3-N-2-N-acetylglucosediamine deacetylase | H2O + UDP-3-N-(3-hydroxytetradecanoyl)-2-N-acetylglucosediamine → Acetate + UDP-3-N-(3-hydroxytetradecanoyl)-glucose-2,3-diamine | cytosol | - | WP_012676679.1 | -
U23GAATN: UDP-3-N-(3-hydroxymyristoyl)glucosediamine 2-N-acyltransferase | (R)-3-Hydroxytetradecanoyl-[acyl-carrier protein] + UDP-3-N-(3-hydroxytetradecanoyl)-glucose-2,3-diamine → Acyl carrier protein + H+ + UDP-2,3-bis(3-hydroxytetradecanoyl)glucosediamine | cytosol | - | WP_012676876.1 | -
LPADSSN: Lipid A disaccaride synthase (glucosediaminyl) | 2,3-Bis(3-hydroxytetradecanoyl)-beta-D-glucosediamine 1-phosphate + UDP-2,3-bis(3-hydroxytetradecanoyl)glucosediamine → H+ + UDP + Lipid A Disaccharide (glucosediaminyl) | cytosol | - | WP_012675400.1 | -
TDSKN: Tetraacyldisaccharide 4'kinase (glucosediaminyl) | ATP + Lipid A Disaccharide (glucosediaminyl) → ADP + H+ + 2,3,2'3'-Tetrakis(beta-hydroxymyristoyl)-D-glucosaminyl-1,6-beta-D-glucosediaminyl 1,4'-bisphosphate | cytosol | - | WP_012675365.1 | -
MOATN: 3-deoxy-D-manno-octulosonic acid transferase (glucosediaminyl) | CMP-3-deoxy-D-manno-octulosonate + 2,3,2'3'-Tetrakis(beta-hydroxymyristoyl)-D-glucosaminyl-1,6-beta-D-glucosediaminyl 1,4'-bisphosphate → CMP + H+ + KDO-lipid IV(A) (glucosediaminyl) | cytosol | - | WP_012675281.1 | -
MOAT2N: 3-deoxy-D-manno-octulosonic acid transferase (glucosediaminyl) | CMP-3-deoxy-D-manno-octulosonate + KDO-lipid IV(A) (glucosediaminyl) → CMP + H+ + KDO(2)-lipid IV(A) (glucosediaminyl) | cytosol | - | WP_012675281.1 | -
EDTXS1N: Endotoxin Synthesis (lauroyl transferase) (glucosediaminyl) | Dodecanoyl-ACP (n-C12:0ACP) + KDO(2)-lipid IV(A) (glucosediaminyl) → Acyl carrier protein + KDO(2)-lipid IV(A) with laurate (glucosediaminyl) | cytosol | - | WP_012675607.1 | -
EDTXS2N: Endotoxin Synthesis (myristoyl transferase) (glucosediaminyl) | Myristoyl-ACP (n-C14:0ACP) + KDO(2)-lipid IV(A) with laurate (glucosediaminyl) → Acyl carrier protein + KDO(2)-lipid (A) (glucosediaminyl) | cytosol | - | - | -
HEPT1N: Heptosyltransferase I (LPS core synthesis) (glucosediaminyl) | ADP-L-glycero-D-manno-heptose + KDO(2)-lipid (A) (glucosediaminyl) → ADP + H+ + Heptosyl-kdo2-lipidA (glucosediaminyl) | cytosol | - | - | -
HEPT2N: Heptosyltransferase II (LPS core synthesis) (glucosediaminyl) | ADP-L-glycero-D-manno-heptose + Heptosyl-kdo2-lipidA (glucosediaminyl) → ADP + H+ + Heptosyl-heptosyl-kdo2-lipidA (glucosediaminyl) | cytosol | - | WP_012676317.1 | -
GLCTR4N: Glucosyltransferase (LPS core synthesis) (glucosediamine) (glucosyl-(1->4Hep1)-heptosyl-(1->3)-heptosyl-(1->5)-kdo2-lipidA) | UDPglucose + Heptosyl-heptosyl-kdo2-lipidA (glucosediaminyl) → H+ + UDP + Glucosyl-heptosyl-heptosyl-kdo2-lipidA (glucosediamine) | cytosol | - | WP_012676717.1 | -
HEPT5N: Heptosyltransferase (LPS core synthesis) (glucosediamine) (heptosyl-(1->3Hep2)-glucosyl-(1->4Hep1)-heptosyl-(1->3)-heptosyl-(1->5)-kdo2-lipidA) | ADP-L-glycero-D-manno-heptose + Glucosyl-heptosyl-heptosyl-kdo2-lipidA (glucosediamine) → ADP + H+ + Heptosyl-glucosyl-heptosyl-heptosyl-kdo2-lipidA (glucosediamine) | cytosol | - | - | -
GM2LIPAabcpp: Geobacter metallireucens modelified lipid A transport via ABC system (periplasm) | ATP [cytosol] + H2O [cytosol] + Heptosyl-glucosyl-heptosyl-heptosyl-kdo2-lipidA (glucosediamine) [cytosol] → ADP [cytosol] + H+ [cytosol] + Phosphate [cytosol] + Heptosyl-glucosyl-heptosyl-heptosyl-kdo2-lipidA (glucosediamine) [periplasm] | several | - | WP_012676442.1 | -
LA4NTGM2pp: 4-amino-4-deoxy-L-arabinotransferase (LPS lipid A modification, periplasmic face of membrane)) | Undecaprenyl phosphate-4-amino-4-deoxy-L-arabinose + Heptosyl-glucosyl-heptosyl-heptosyl-kdo2-lipidA (glucosediamine) → Undecaprenyl phosphate + 4-Amino-4-deoxy-L-arabinose modified core oligosaccharide lipid A (G. metallireducens, variant 2) | periplasm | - | WP_012676490.1 | -
GM2LIPAabctex: G. metallireducens core lipid A transport via ABC system (periplasm to extracellular) | ATP [cytosol] + H2O [cytosol] + 4-Amino-4-deoxy-L-arabinose modified core oligosaccharide lipid A (G. metallireducens, variant 2) [periplasm] → ADP [cytosol] + H+ [cytosol] + Phosphate [cytosol] + 4-Amino-4-deoxy-L-arabinose modified core oligosaccharide lipid A (G. metallireducens, variant 2) [extracellular space] | several | - | - | -
UDCPPtppi: Undecaprenyl phosphate transport (cytoplasm to periplasm) | Undecaprenyl phosphate [periplasm] → Undecaprenyl phosphate [cytosol] | several | - | - | -
OGLT: Galactosyltransferase LPS O antigen biosynthesis | Undecaprenyl phosphate + UDPgalactose → UMP + Undecaprenyl-diphosphate-galactose | cytosol | - | - | -
ORLT: Rhamnosyl transferase LPS O antigen biosynthesis | DTDP-L-rhamnose + Undecaprenyl-diphosphate-galactose → DTDP + H+ + Undecaprenyl-diphosphate-galactose-rhamnose | cytosol | - | - | -
OMLT: Mannosyl transferase LPS O antigen biosynthesis | GDP-D-mannose + Undecaprenyl-diphosphate-galactose-rhamnose → GDP + H+ + Undecaprenyl-diphosphate-galactose-rhamnose-mannose | cytosol | - | - | -
OALT: Abequosyl transferase LPS O antigen biosynthesis | Undecaprenyl-diphosphate-galactose-rhamnose-mannose + CDP-abequose → CDP + H+ + Undecaprenyl diphosphate galactose-rhamnose-mannose-abequose | cytosol | - | - | -
USHDN: UDP-N-2,N-3-di-(3-hydroxyacyl)glucosediamine pyrophosphatase | H2O + UDP-2,3-bis(3-hydroxytetradecanoyl)glucosediamine → 2 H+ + UMP + 2,3-Bis(3-hydroxytetradecanoyl)-beta-D-glucosediamine 1-phosphate | cytosol | - | - | -
UHGADA: UDP-3-O-acetylglucosamine deacetylase | H2O + UDP-3-O-(3-hydroxytetradecanoyl)-N-acetylglucosamine → Acetate + UDP-3-O-(3-hydroxytetradecanoyl)-D-glucosamine | cytosol | 3.5.1.108 | WP_012676679.1 | -
U23GAAT: UDP-3-O-(3-hydroxymyristoyl)glucosamine acyltransferase | (R)-3-Hydroxytetradecanoyl-[acyl-carrier protein] + UDP-3-O-(3-hydroxytetradecanoyl)-D-glucosamine → Acyl carrier protein + H+ + UDP-2,3-bis(3-hydroxytetradecanoyl)glucosamine | cytosol | 2.3.1.191 | WP_012676876.1 | -
LPADSS: Lipid A disaccaride synthase | 2,3-Bis(3-hydroxytetradecanoyl)-beta-D-glucosaminyl 1-phosphate + UDP-2,3-bis(3-hydroxytetradecanoyl)glucosamine → H+ + Lipid A Disaccharide + UDP | cytosol | 2.4.1.182 | WP_012675400.1 | -
TDSK: Tetraacyldisaccharide 4'kinase | ATP + Lipid A Disaccharide → ADP + H+ + 2,3,2'3'-Tetrakis(beta-hydroxymyristoyl)-D-glucosaminyl-1,6-beta-D-glucosamine 1,4'-bisphosphate | cytosol | 2.7.1.130 | WP_012675365.1 | -
USHD: UDP-sugar hydrolase | H2O + UDP-2,3-bis(3-hydroxytetradecanoyl)glucosamine → 2 H+ + 2,3-Bis(3-hydroxytetradecanoyl)-beta-D-glucosaminyl 1-phosphate + UMP | cytosol | 3.6.1.54 | - | -
EDTXS2: Endotoxin Synthesis (myristoyl transferase) | KDO(2)-lipid IV(A) with laurate + Myristoyl-ACP (n-C14:0ACP) → Acyl carrier protein + KDO(2)-lipid (A) | cytosol | 2.3.1.243 | - | -
HEPT1: Heptosyltransferase I (LPS core synthesis) | ADP-L-glycero-D-manno-heptose + KDO(2)-lipid (A) → ADP + H+ + Heptosyl-kdo2-lipidA | cytosol | 2.4 | - | -
HEPT2: Heptosyltransferase II (LPS core synthesis) | ADP-L-glycero-D-manno-heptose + Heptosyl-kdo2-lipidA → ADP + H+ + Heptosyl-heptosyl-kdo2-lipidA | cytosol | 2 | WP_012676317.1 | -
GLCTR4: Glucosyltransferase (LPS core synthesis) (glucosyl-(1->4Hep1)-heptosyl-(1->3)-heptosyl-(1->5)-kdo2-lipidA) | Heptosyl-heptosyl-kdo2-lipidA + UDPglucose → H+ + UDP + Glucosyl-heptosyl-heptosyl-kdo2-lipidA | cytosol | - | WP_012676717.1 | -
HEPT5: Heptosyltransferase (LPS core synthesis) (heptosyl-(1->3Hep2)-glucosyl-(1->4Hep1)-heptosyl-(1->3)-heptosyl-(1->5)-kdo2-lipidA) | ADP-L-glycero-D-manno-heptose + Glucosyl-heptosyl-heptosyl-kdo2-lipidA → ADP + H+ + Heptosyl-glucosyl-heptosyl-heptosyl-kdo2-lipidA | cytosol | - | - | -
GM1LIPAabcpp: Geobacter metallireucens modelified lipid A transport via ABC system (periplasm) | ATP [cytosol] + H2O [cytosol] + Heptosyl-glucosyl-heptosyl-heptosyl-kdo2-lipidA [cytosol] → ADP [cytosol] + H+ [cytosol] + Phosphate [cytosol] + Heptosyl-glucosyl-heptosyl-heptosyl-kdo2-lipidA [periplasm] | several | - | WP_012676442.1 | -
LA4NTGM1pp: 4-amino-4-deoxy-L-arabinotransferase (LPS lipid A modification, periplasmic face of membrane)) | Undecaprenyl phosphate-4-amino-4-deoxy-L-arabinose + Heptosyl-glucosyl-heptosyl-heptosyl-kdo2-lipidA → Undecaprenyl phosphate + 4-Amino-4-deoxy-L-arabinose modified core oligosaccharide lipid A (G. metallireducens, variant 1) | periplasm | - | WP_012676490.1 | -
GM1LIPAabctex: G. metallireducens core lipid A transport via ABC system (periplasm to extracellular) | ATP [cytosol] + H2O [cytosol] + 4-Amino-4-deoxy-L-arabinose modified core oligosaccharide lipid A (G. metallireducens, variant 1) [periplasm] → ADP [cytosol] + H+ [cytosol] + Phosphate [cytosol] + 4-Amino-4-deoxy-L-arabinose modified core oligosaccharide lipid A (G. metallireducens, variant 1) [extracellular space] | several | - | - | -
LIPAabcpp: Lipid A transport via ABC system (periplasm) | ATP [cytosol] + H2O [cytosol] + KDO(2)-lipid (A) [cytosol] → ADP [cytosol] + H+ [cytosol] + Phosphate [cytosol] + KDO(2)-lipid (A) [periplasm] | several | - | WP_012676442.1 | -
LIPAtex: Lipid A transport via vector (periplasm to extracellular) | KDO(2)-lipid (A) [periplasm] → KDO(2)-lipid (A) [extracellular space] | several | - | - | -
S7PI: Sedoheptulose 7-phosphate isomerase | Sedoheptulose 7-phosphate → D-Glycero-D-manno-heptose 7-phosphate | cytosol | 5.3.1.28 | WP_012676120.1 | -
GMHEPK: D-glycero-D-manno-heptose 7-phosphate kinase | ATP + D-Glycero-D-manno-heptose 7-phosphate → ADP + D-Glycero-D-manno-heptose 1,7-bisphosphate + H+ | cytosol | - | WP_012675540.1 or WP_012676530.1 | -
GMHEPPA: D-glycero-D-manno-heptose 1,7-bisphosphate phosphatase | D-Glycero-D-manno-heptose 1,7-bisphosphate + H2O → D-Glycero-D-manno-heptose 1-phosphate + Phosphate | cytosol | - | WP_012676234.1 | -
GMHEPAT: D-glycero-D-manno-hepose 1-phosphate adenyltransferase | ATP + D-Glycero-D-manno-heptose 1-phosphate + H+ → ADP-D-glycero-D-manno-heptose + Diphosphate | cytosol | 2.7.7.70 | WP_012675540.1 or WP_012676530.1 | -
AGMHE: ADP-D-glycero-D-manno-heptose epimerase | ADP-D-glycero-D-manno-heptose → ADP-L-glycero-D-manno-heptose | cytosol | 5.1.3.20 | WP_012676482.1 or WP_015898941.1 | -
UACGAMDH: UDP-N-acetylglucosamine 3-dehydrogenase, NAD-dependent | NAD+ + UDP-N-acetyl-D-glucosamine ⇌ H+ + NADH + UDP-2-acetamido-2-deoxy-alpha-D-ribo-hexopyranos-3-ulose | cytosol | - | WP_012675678.1 | -
UACGAMOAT: UDP-2-acetamido-2-deoxy-alpha-D-ribo-hexopyranos-3-ulose 3-aminotransferase | L-Glutamate + UDP-2-acetamido-2-deoxy-alpha-D-ribo-hexopyranos-3-ulose ⇌ 2-Oxoglutarate + UDP-2-N-acetylglucose-2,3-diamine | cytosol | - | WP_012676916.1 | -
UDPKAAT: UDP-4''-ketopentose:UDP-4-amino-4-deoxy-L-arabinose aminotransferase | L-Glutamate + UDP-4-keto-pyranose ⇌ 2-Oxoglutarate + Uridine 5''-diphospho-{beta}-4-deoxy-4-amino-L-arabinose | cytosol | 2.6.1.87 | WP_012676916.1 | -
UDPGDC: UDP-glucuronate C-4'' decarboxylase | NAD+ + UDP-D-glucuronate → CO2 + NADH + UDP-4-keto-pyranose | cytosol | 1.1.1.305 | - | -
ULA4Ntppi: Transport (cytoplasm to periplasm) | Undecaprenyl phosphate-4-amino-4-deoxy-L-arabinose [cytosol] → Undecaprenyl phosphate-4-amino-4-deoxy-L-arabinose [periplasm] | several | - | - | -

Genes: WP_012676482.1, WP_015898941.1, WP_012675607.1, WP_012676717.1, WP_012676442.1, WP_012675540.1, WP_012676530.1, WP_012676234.1, WP_012676317.1, WP_012676102.1, WP_012675441.1, WP_012676505.1, WP_012676490.1, WP_012675400.1, WP_012675281.1, WP_012676120.1, WP_012675365.1, WP_012676876.1, WP_012675678.1, WP_012676916.1, WP_012676716.1, WP_012676679.1